CMP-3-deoxy-D-manno-octulosonate biosynthesis in Marinobacter nauticus

Class: Nucleotide-sugar biosynthesis. Proteins placed by automatic annotation (unreviewed entries).

Sub-pathway: CMP-3-deoxy-D-manno-octulosonate from 3-deoxy-D-manno-octulosonate and CTP
Step 1 of 1: 3-deoxy-manno-octulosonate cytidylyltransferase (EC 2.7.7.38). Genes: kdsB (BEE62_11515, A0A1M2UZ93)
  3-deoxy-alpha-D-manno-oct-2-ulosonate + CTP = CMP-3-deoxy-beta-D-manno-octulosonate + diphosphate [RHEA:23448]
